One subsystem of EMBL GEMs Amphiplicatus metriothermophilus CGMCC 1 12710, a genome-scale metabolic model of Amphiplicatus metriothermophilus CGMCC 1 12710: 6 reactions and 4 genes.
The model file names no subsystems; reactions are grouped by the subsystem or pathway that their identifiers have in BiGG, VMH, KEGG or MetaCyc, so a group may be only a fragment of its pathway.

reaction | equation | compartment | EC | gene rule | PMID
Acyl Carrier Protein Synthase | CoA + H2O -> 2 H+ + Pantetheine 4'-phosphate + Adenosine 3',5'-bisphosphate | cytosol | 3.6.1.- | WP_089412052.1 | -
Oxygen Independent coproporphyrinogen-III oxidase | 2 S-Adenosyl-L-methionine + Coproporphyrinogen III + 2 NADPH + 2 Ferredoxin (oxidized form 4:2) -> 2 CO2 + 2 5'-Deoxyadenosine + 2 H+ + 2 L-Methionine + 2 NADP+ + Protoporphyrinogen IX + 2 Ferredoxin (reduced form 4:2) | cytosol | - | WP_089411060.1 | -
Hydroxymethylpyrimidine kinase (CTP) | 4-Amino-5-hydroxymethyl-2-methylpyrimidine + CTP -> 4-Amino-2-methyl-5-phosphomethylpyrimidine + CDP + H+ | cytosol | - | WP_089413118.1 | -
Hydroxymethylpyrimidine kinase (UTP) | 4-Amino-5-hydroxymethyl-2-methylpyrimidine + UTP -> 4-Amino-2-methyl-5-phosphomethylpyrimidine + H+ + UDP | cytosol | - | WP_089413118.1 | -
Hydroxymethylpyrimidine kinase (GTP) | 4-Amino-5-hydroxymethyl-2-methylpyrimidine + GTP -> 4-Amino-2-methyl-5-phosphomethylpyrimidine + GDP + H+ | cytosol | - | WP_089413118.1 | -
Phosphopantothenate-cysteine ligase | D-4'-Phosphopantothenate + CTP + L-Cysteine -> N-((R)-4-Phosphopantothenoyl)-L-cysteine + CDP + H+ + Phosphate | cytosol | 6.3.2.5 | WP_089411123.1 | -

Genes: WP_089412052.1, WP_089411060.1, WP_089413118.1, WP_089411123.1

Subsystem: Vitamins and Cofactor Biosynthesis